D-alanine biosynthesis in Corynebacterium hiratae

Class: Amino-acid biosynthesis. Proteins placed by automatic annotation (unreviewed entries).

Sub-pathway: D-alanine from L-alanine
Step 1 of 1: alanine racemase (EC 5.1.1.1). Genes: FNY97_04925 (A0A553G073)
  L-alanine = D-alanine [RHEA:20249]
